Pyridoxine 5'-phosphate biosynthesis in Mycoplana azooxidifex

Class: Cofactor biosynthesis. Proteins placed by automatic annotation (unreviewed entries).

Sub-pathway: pyridoxine 5'-phosphate from D-erythrose 4-phosphate
Step 4 of 5: 4-hydroxythreonine-4-phosphate dehydrogenase (EC 1.1.1.262). Genes: pdxA (GGQ64_004032, A0A7W6GKY0)
  4-(phosphooxy)-L-threonine + NAD(+) = 3-amino-2-oxopropyl phosphate + CO2 + NADH [RHEA:32275]
Step 5 of 5: pyridoxine 5'-phosphate synthase (EC 2.6.99.2). Genes: pdxJ (GGQ64_000446, A0A7W6D6T3)
  3-amino-2-oxopropyl phosphate + 1-deoxy-D-xylulose 5-phosphate = pyridoxine 5'-phosphate + phosphate + 2 H2O + H(+) [RHEA:15265]
